Pathway: Spliceosome - Plasmodium malariae
KEGG pathway pmal03040
Organism: Plasmodium malariae (Eukaryotes > Protists > Alveolates > Apicomplexans)
The steps and any description are KEGG's general ones. This genome's genes are matched to them by orthology.
Class: Genetic Information Processing > Transcription

[Genes]
PmUG01_14047900 (PMUG01_14047900.1): uncharacterized ncRNA [K14276]
PmUG01_08047800 (PMUG01_08047800.1): uncharacterized ncRNA [K14278]
U2AF1 (PMUG01_09028600): splicing factor U2AF small subunit, putative [K12836]
U2AF2 (PMUG01_12048100): splicing factor U2AF large subunit, putative [K12837]
PRP5 (PMUG01_06016200): pre-mRNA-processing ATP-dependent RNA helicase PRP5, putative [K12811; EC 5.6.2.7]
UAP56 (PMUG01_04022400): ATP-dependent RNA helicase UAP56, putative [K12812; EC 5.6.2.7]
DDX23 (PMUG01_10026100): ATP-dependent RNA helicase DDX23, putative [K12858; EC 5.6.2.7]
PMUG01_05039100: pre-mRNA-splicing helicase BRR2, putative [K12854; EC 5.6.2.6]
PMUG01_08019700: U5 small nuclear ribonuclear protein, putative [K12852]
PMUG01_08031100: conserved protein, unknown function [K28527]
PRP16 (PMUG01_11021900): pre-mRNA-splicing factor ATP-dependent RNA helicase PRP16, putative [K12815; EC 5.6.2.6]
PRP17 (PMUG01_14054500): pre-mRNA-processing factor 17, putative [K12816]
PRP18 (PMUG01_07034200): pre-mRNA-splicing factor 18, putative [K12817]
SLU7 (PMUG01_11052800): pre-mRNA-splicing factor SLU7, putative [K12819]
PRP22 (PMUG01_10041300): pre-mRNA-splicing factor ATP-dependent RNA helicase PRP22, putative [K12818; EC 5.6.2.6]
PRP43 (PMUG01_07029100): pre-mRNA-splicing factor ATP-dependent RNA helicase PRP43, putative [K12820; EC 5.6.2.6]
SMB1 (PMUG01_13043600): small nuclear ribonucleoprotein-associated protein B, putative [K11086]
SNRPD1 (PMUG01_09034800): small nuclear ribonucleoprotein Sm D1, putative [K11087]
PMUG01_04013900: small nuclear ribonucleoprotein Sm D2, putative [K11096]
PMUG01_07021400: small nuclear ribonucleoprotein Sm D3, putative [K11088]
PMUG01_12014700: small nuclear ribonucleoprotein E, putative [K11097]
PMUG01_09036100: small nuclear ribonucleoprotein F, putative [K11098]
SNRPG (PMUG01_05023700): small nuclear ribonucleoprotein G, putative [K11099]
PMUG01_11019100: U1 small nuclear ribonucleoprotein, putative [K11093]
PMUG01_14043500: RNA-binding protein (U1 snRNP-like), putative [K11095]
PRP40 (PMUG01_14033200): pre-mRNA-processing factor 40, putative [K12821]
DDX5 (PMUG01_12071100): ATP-dependent RNA helicase DDX5, putative [K12823; EC 5.6.2.7]
PMUG01_14061400: DNA helicase 60, putative [K12823; EC 5.6.2.7]
PMUG01_11016500: U2 small nuclear ribonucleoprotein A', putative [K11092]
PMUG01_07046800: U2 small nuclear ribonucleoprotein B'', putative [K11094]
SF3A1 (PMUG01_12079400): splicing factor 3A subunit 1, putative [K12825]
SF3A2 (PMUG01_11043700): splicing factor 3A subunit 2, putative [K12826]
SF3A3 (PMUG01_07036200): splicing factor 3A subunit 3, putative [K12827]
SF3B1 (PMUG01_08047300): splicing factor 3B subunit 1, putative [K12828]
SF3B2 (PMUG01_12055300): splicing factor 3B subunit 2, putative [K12829]
SF3B3 (PMUG01_14069000): splicing factor 3B subunit 3, putative [K12830]
PMUG01_13038900: splicing factor 3B subunit 4, putative [K12831]
SF3B5 (PMUG01_11030200): splicing factor 3B subunit 5, putative [K12832]
SF3B6 (PMUG01_14059200): splicing factor 3B subunit 6, putative [K12833]
PMUG01_00049700: PHF5-like protein, putative [K12834]
PMUG01_06010100: conserved Plasmodium protein, unknown function [K12834]
PMUG01_12063000: RNA-binding protein, putative [K12840]
PMUG01_13055600: U2 snRNP-associated SURP motif-containing protein, putative [K12842]
LSM2 (PMUG01_10024300): U6 snRNA-associated Sm-like protein LSm2, putative [K12621]
LSM3 (PMUG01_05026200): U6 snRNA-associated Sm-like protein LSm3, putative [K12622]
PMUG01_09016600: U6 snRNA-associated Sm-like protein LSm4, putative [K12623]
LSM5 (PMUG01_12073700): U6 snRNA-associated Sm-like protein LSm5, putative [K12624]
LSM6 (PMUG01_12039700): U6 snRNA-associated Sm-like protein LSm6, putative [K12625]
LSM7 (PMUG01_13019100): U6 snRNA-associated Sm-like protein LSm7, putative [K12626]
LSM8 (PMUG01_05016700): U6 snRNA-associated Sm-like protein LSm8, putative [K12627]
PMUG01_14026000: U4/U6 small nuclear ribonucleoprotein PRP3, putative [K12843]
PRPF4 (PMUG01_12021000): U4/U6 small nuclear ribonucleoprotein PRP4, putative [K12662]
CYP24 (PMUG01_01027200): peptidyl-prolyl cis-trans isomerase, putative [K09567; EC 5.2.1.8]
PRPF31 (PMUG01_03019100): U4/U6 small nuclear ribonucleoprotein PRP31, putative [K12844]
PMUG01_09033100: splicing factor, putative [K12845]
PRPF6 (PMUG01_09019700): pre-mRNA-processing factor 6, putative [K12855]
PRPF8 (PMUG01_03015500): pre-mRNA-processing-splicing factor 8, putative [K12856]
PMUG01_05023200: U5 snrnp-specific protein, putative [K12857]
PMUG01_14065800: mitosis protein dim1, putative [K12859]
USP39 (PMUG01_14033700): U4/U6.U5 tri-snRNP-associated protein 2, putative [K12847]
SART1 (PMUG01_08032400): U4/U6.U5 tri-snRNP-associated protein 1, putative [K11984]
PMUG01_09041800: pre-mRNA-splicing factor 38A, putative [K12849]
PRP38B (PMUG01_13050900): pre-mRNA-splicing factor 38B, putative [K12850]
PRPF19 (PMUG01_08047600): pre-mRNA-processing factor 19, putative [K10599; EC 2.3.2.27]
Myb2 (PMUG01_10044800): myb2 transcription factor, putative [K12860]
CWF7 (PMUG01_11048800): pre-mRNA-splicing factor CWF7, putative [K12861]
PRP46 (PMUG01_08053900): pre-mRNA-splicing factor PRP46, putative [K12862]
CWC15 (PMUG01_03028900): pre-mRNA-splicing factor CWC15, putative [K12863]
PMUG01_09048000: beta-catenin-like protein 1, putative [K12864]
HSP70 (PMUG01_05027200): heat shock protein 70, putative [K03283]
PRP45 (PMUG01_04013700): pre-mRNA-processing protein 45, putative [K06063]
XAB2 (PMUG01_14070100): pre-mRNA-splicing factor SYF1, putative [K12867]
PMUG01_03013700: pre-mRNA-splicing factor CLF1, putative [K12869]
ISY1 (PMUG01_12044900): pre-mRNA-splicing factor ISY1, putative [K12870]
CYP23 (PMUG01_10015800): peptidyl-prolyl cis-trans isomerase, putative [K12733; EC 5.2.1.8]
PMUG01_12065500: pre-mRNA-splicing factor CWF18, putative [K12871]
RBM22 (PMUG01_14081400): pre-mRNA-splicing factor RBM22, putative [K12872]
BUD31 (PMUG01_10021800): pre-mRNA-splicing factor BUD31, putative [K12873]
BUD13 (PMUG01_14079800): pre-mRNA-splicing factor CWC26, putative [K13106]
PMUG01_08036600: RNA-binding protein, putative [K13107]
EIF4A3 (PMUG01_05039300): eukaryotic initiation factor 4A-III, putative [K13025; EC 5.6.2.7]
PMUG01_13052200: RNA-binding protein, putative [K12876]
PMUG01_03031600: mago nashi protein homologue, putative [K12877]
PMUG01_11047500: RNA and export factor binding protein, putative [K12881]
CBP20 (PMUG01_05028200): nuclear cap-binding protein subunit 2, putative [K12883]
SR1 (PMUG01_10027400): serine/arginine-rich splicing factor 1, putative [K12890]
PMUG01_10033600: serine/arginine-rich splicing factor 4, putative [K12893]
SRSF12 (PMUG01_06021500): serine/arginine-rich splicing factor 12, putative [K12900]
